# External stimuli response > temperature > heat response > cytosolic chaperone (Hsp101)

Organism: Medicago truncatula
Source: MapMan bin assignment (PLAZA 5.0)

Genes assigned to this bin (2):
- Medtr4g109450
- Medtr7g028970

Identifier: 26.4.2.3
Parent bin: External stimuli response > temperature > heat response
